Fatty acid beta-oxidation in Flavobacterium commune

Class: Lipid metabolism. Proteins placed by automatic annotation (unreviewed entries).

Member: 3-hydroxyacyl-CoA dehydrogenase (EC 1.1.1.35). Genes: BIW12_01350 (A0A1D9P6Q5)
  a (3S)-3-hydroxyacyl-CoA + NAD(+) = a 3-oxoacyl-CoA + NADH + H(+) [RHEA:22432]
